Pathway: Non-homologous end-joining - Sporomusa carbonis
KEGG pathway scao03450
Organism: Sporomusa carbonis (Prokaryotes > Bacteria > other Bacillota > Sporomusa)
The steps and any description are KEGG's general ones. This genome's genes are matched to them by orthology.
Class: Genetic Information Processing > Replication and repair

## Genes
* ku (SCACP_23980): (GenBank) Non-homologous end joining protein Ku [K10979]
* ligD_1 (SCACP_23970): (GenBank) Multifunctional non-homologous end joining DNA repair protein LigD [K01971; EC 6.5.1.1]
* ligD_2 (SCACP_23990): (GenBank) Multifunctional non-homologous end joining protein LigD [K01971; EC 6.5.1.1]
